Transition from vegetative to reproductive shoot apical meristem

Organism: Prunus avium
Source: Plant Reactome R-PAV-8934257; GO: inflorescence development (GO:0010229)

Inferred computationally, by protein orthology, from the curated rice pathway; names of forms and residue numbers follow that pathway's proteins.

Part of: Inflorescence development

Steps:

1. Phosphorylation of FD1
FD1:CIPK3 → Phosphorylated FD1:CIPK3
Compartment: nucleoplasm
Enzyme or catalyst: Homologues of CIPK3, protein serine/threonine kinase activity (EC 2.7.11.-)
Where:
  FD1:CIPK3 = complex of Homologues of CIPK3, Ghost homologue of FD1
  Homologues of CIPK3 = any of Pav_sc0012308.1_g010.1.mk, Pav_sc0000499.1_g180.1.mk
  Phosphorylated FD1:CIPK3 = complex of Homologues of CIPK3, Ghost homologue of Phosphorylated FD1 at S192

Participating genes (2): Pav_sc0000499.1_g180.1.mk, Pav_sc0012308.1_g010.1.mk